One subsystem of EMBL GEMs Nitratireductor indicus C115, a genome-scale metabolic model of Nitratireductor indicus C115: 136 reactions and 117 genes.
The model file names no subsystems; reactions are grouped by the subsystem or pathway that their identifiers have in BiGG, VMH, KEGG or MetaCyc, so a group may be only a fragment of its pathway.

1. 4-amino-4-deoxychorismate synthase, EC 2.6.1.85
   Chorismate + L-Glutamine => 4-amino-4-deoxychorismate + L-Glutamate  (cytosol)
   Genes: WP_009450330.1

2. 4-aminobenzoate synthase, EC 4.1.3.38
   4-amino-4-deoxychorismate => 4-Aminobenzoate + H+ + Pyruvate  (cytosol)
   Genes: WP_009450248.1 or WP_009450330.1

3. Dihydropteroate synthase, EC 2.5.1.15
   4-Aminobenzoate + 6-hydroxymethyl-dihydropterin pyrophosphate => Dihydropteroate + Diphosphate  (cytosol)
   Genes: WP_009450079.1

4. Dihydrofolate synthase, EC 6.3.2.17
   ATP + Dihydropteroate + L-Glutamate => ADP + 7,8-Dihydrofolate + H+ + Phosphate  (cytosol)
   Genes: WP_009450942.1

5. Dihydrofolate reductase, EC 1.5.1.3
   7,8-Dihydrofolate + H+ + NADPH <=> NADP+ + 5,6,7,8-Tetrahydrofolate  (cytosol)
   Genes: WP_009449552.1

6. Gamma-glutamylcysteine synthetase, EC 6.3.2.2
   ATP + L-Cysteine + L-Glutamate => ADP + Gamma-L-Glutamyl-L-cysteine + H+ + Phosphate  (cytosol)

7. Glutathione synthetase, EC 6.3.2.3
   ATP + Gamma-L-Glutamyl-L-cysteine + Glycine => ADP + Reduced glutathione + H+ + Phosphate  (cytosol)
   Genes: WP_009449163.1

8. Formaldehyde glutathione ligase (spontaneous), EC 4.4.1.22
   Formaldehyde + Reduced glutathione <=> Hydroxymethylglutathione  (cytosol)
   Genes: none (spontaneous)

9. Formaldehyde dehydrogenase, EC 1.1.1, 1.1.1.284
   Hydroxymethylglutathione + NAD+ <=> S-Formylglutathione + H+ + NADH  (cytosol)
   Genes: WP_009451766.1

10. S-Formylglutathione hydralase, EC 3.1.2.12
   S-Formylglutathione + H2O => Formate + Reduced glutathione + H+  (cytosol)
   Genes: WP_009451764.1

11. Glutathione oxidoreductase, EC 1.8.1.7
   Oxidized glutathione + H+ + NADPH <=> 2 Reduced glutathione + NADP+  (cytosol)
   Genes: WP_009755928.1

12. Glutamyl-tRNA synthetase, EC 6.1.1.24
   ATP + L-Glutamate + TRNA (Glu) => AMP + L-Glutamyl-tRNA(Glu) + Diphosphate  (cytosol)
   Genes: WP_009450349.1 or WP_009755884.1 or WP_009755921.1 or WP_040673295.1

13. Glutamyl-tRNA reductase, EC 1.2.1.70
   L-Glutamyl-tRNA(Glu) + H+ + NADPH => L-Glutamate 1-semialdehyde + NADP+ + TRNA (Glu)  (cytosol)

14. Glutamate-1-semialdehyde aminotransferase, EC 5.4.3.8
   L-Glutamate 1-semialdehyde <=> 5-Amino-4-oxopentanoate  (cytosol)

15. Porphobilinogen synthase, EC 4.2.1.24
   2 5-Amino-4-oxopentanoate => H+ + 2 H2O + Porphobilinogen  (cytosol)
   Genes: WP_040672272.1

16. Hydroxymethylbilane synthase, EC 4.3.1.8
   H2O + 4 Porphobilinogen => Hydroxymethylbilane + 4 Ammonium  (cytosol)

17. Uroporphyrinogen-III synthase, EC 4.2.1.75
   Hydroxymethylbilane => H2O + Uroporphyrinogen III  (cytosol)

18. Uroporphyrinogen methyltransferase, EC 2.1.1.107
   2 S-Adenosyl-L-methionine + Uroporphyrinogen III => 2 S-Adenosyl-L-homocysteine + Dihydrosirohydrochlorin + H+  (cytosol)
   Genes: WP_009756356.1 or WP_040671489.1

19. Sirohydrochlorin dehydrogenase (NAD), EC 1.3.1.76
   Dihydrosirohydrochlorin + NAD+ => H+ + NADH + Sirohydrochlorin  (cytosol)
   Genes: WP_009756356.1 or WP_040671489.1

20. Sirohydrochlorin ferrochelatase, EC 4.99.1.4
   Fe2+ + Sirohydrochlorin => 3 H+ + Siroheme  (cytosol)
   Genes: WP_009756356.1 or WP_040671489.1

21. Uroporphyrinogen decarboxylase (uroporphyrinogen III), EC 4.1.1.37
   4 H+ + Uroporphyrinogen III => 4 CO2 + Coproporphyrinogen III  (cytosol)
   Genes: WP_009450988.1

22. Coproporphyrinogen oxidase (O2 required), EC 1.3.3.3
   Coproporphyrinogen III + 2 H+ + O2 => 2 CO2 + 2 H2O + Protoporphyrinogen IX  (cytosol)
   Genes: WP_009449804.1

23. Protoporphyrinogen oxidase (aerobic), EC 1.3.3.4
   1.5 O2 + Protoporphyrinogen IX => 3 H2O + Protoporphyrin  (cytosol)
   Genes: WP_009450989.1 or WP_009452471.1

24. Ferrochelatase, EC 4.99.1.1
   Fe2+ + Protoporphyrin => 2 H+ + Protoheme  (cytosol)
   Genes: WP_009450340.1

25. Heme O synthase, EC 2.5.1.-
   Farnesyl diphosphate + H2O + Protoheme => Heme O + Diphosphate  (cytosol)
   Genes: WP_009451357.1

26. Oxygen Independent coproporphyrinogen-III oxidase, EC 1.3.99.22
   2 S-Adenosyl-L-methionine + Coproporphyrinogen III => 2 CO2 + 2 5'-Deoxyadenosine + 2 L-Methionine + Protoporphyrinogen IX  (cytosol)
   Genes: WP_009451653.1

27. 5'-deoxyadenosine nuclosidase
   5'-Deoxyadenosine + H2O => 5'-deoxyribose + Adenine  (cytosol)
   Genes: WP_009452746.1

28. O-Phospho-4-hydroxy-L-threonine:2-oxoglutarate aminotransferase, EC 2.6.1.52
   L-Glutamate + 2-Oxo-3-hydroxy-4-phosphobutanoate <=> 2-Oxoglutarate + O-Phospho-4-hydroxy-L-threonine  (cytosol)

29. 4-Hydroxy-L-threonine synthase, EC 4.2.3.1
   H2O + O-Phospho-4-hydroxy-L-threonine => 4-Hydroxy-L-threonine + Phosphate  (cytosol)
   Genes: WP_009451341.1 or WP_009756378.1

30. 4-Hydroxy-L-threonine kinase, EC 2.7.1
   4-Hydroxy-L-threonine + ATP => ADP + H+ + O-Phospho-4-hydroxy-L-threonine  (cytosol)

31. Pyridoxine 5'-phosphate synthase
   1-deoxy-D-xylulose 5-phosphate + NAD+ + O-Phospho-4-hydroxy-L-threonine => CO2 + H+ + 2 H2O + NADH + Pyridoxine 5'-phosphate + Phosphate  (cytosol)
   Genes: WP_009449536.1 and WP_009450244.1

32. Pyridoxine 5'-phosphate oxidase, EC 1.4.3.5
   O2 + Pyridoxine 5'-phosphate => Hydrogen peroxide + Pyridoxal 5'-phosphate  (cytosol)
   Genes: WP_009451378.1

33. D-alanine transaminase
   D-Alanine + Pyridoxal 5'-phosphate => Pyridoxamine 5'-phosphate + Pyruvate  (cytosol)
   Genes: WP_009450171.1

34. Hypothetical enyme, EC 3.1.3.74
   H2O + Pyridoxamine 5'-phosphate => Phosphate + Pyridoxamine  (cytosol)

35. Pyridoxamine kinase, EC 2.7.1.35
   ATP + Pyridoxamine => ADP + H+ + Pyridoxamine 5'-phosphate  (cytosol)
   Genes: WP_009449462.1

36. Pyridoxamine 5'-phosphate oxidase, EC 1.4.3.5
   H2O + O2 + Pyridoxamine 5'-phosphate => Hydrogen peroxide + Ammonium + Pyridoxal 5'-phosphate  (cytosol)
   Genes: WP_009451378.1

37. Alanine transaminase
   L-Alanine + Pyridoxal 5'-phosphate => Pyridoxamine 5'-phosphate + Pyruvate  (cytosol)
   Genes: WP_009450171.1

38. S-adenosylmethione:2-demthylmenaquinole methyltransferase (menaquinone 8), EC 2.1.1.163
   2-Demethylmenaquinol 8 + S-Adenosyl-L-methionine => S-Adenosyl-L-homocysteine + H+ + Menaquinol 8  (cytosol)
   Genes: WP_009449210.1 or WP_009449615.1

39. 4-amino-2-methyl-5-phosphomethylpyrimidine synthetase
   5-amino-1-(5-phospho-D-ribosyl)imidazole + H2O => 4-Amino-2-methyl-5-phosphomethylpyrimidine + 2 Formate + 4 H+  (cytosol)
   Genes: WP_009449892.1

40. Phosphomethylpyrimidine kinase, EC 2.7.4.7
   4-Amino-2-methyl-5-phosphomethylpyrimidine + ATP => 2-Methyl-4-amino-5-hydroxymethylpyrimidine diphosphate + ADP  (cytosol)
   Genes: WP_040671568.1 or WP_040672059.1

41. Thiamine-phosphate diphosphorylase, EC 2.5.1.3
   2-Methyl-4-amino-5-hydroxymethylpyrimidine diphosphate + 4-Methyl-5-(2-phosphoethyl)-thiazole + H+ => Diphosphate + Thiamin monophosphate  (cytosol)
   Genes: WP_009449896.1

42. Thiamine-phosphate kinase, EC 2.7.4.16
   ATP + Thiamin monophosphate => ADP + Thiamine diphosphate  (cytosol)

43. 4-amino-2-methyl-5-phosphomethylpyrimidine synthetase
   5-amino-1-(5-phospho-D-ribosyl)imidazole + H2O + NAD+ => 4-Amino-2-methyl-5-phosphomethylpyrimidine + 2 Formate + 3 H+ + NADH  (cytosol)
   Genes: WP_009449892.1

44. L-aspartate oxidase
   L-Aspartate + Ubiquinone-8 => H+ + Iminoaspartate + Ubiquinol-8  (cytosol)
   Genes: WP_009451943.1

45. Quinolinate synthase, EC 2.5.1.72
   Dihydroxyacetone phosphate + Iminoaspartate => 2 H2O + Phosphate + Quinolinate  (cytosol)
   Genes: WP_040673092.1

46. Nicotinate-nucleotide diphosphorylase (carboxylating), EC 2.4.2.19
   2 H+ + 5-Phospho-alpha-D-ribose 1-diphosphate + Quinolinate => CO2 + Nicotinate D-ribonucleotide + Diphosphate  (cytosol)
   Genes: WP_009451942.1

47. L-aspartate oxidase, EC 1.5.99
   L-Aspartate + Fumarate => H+ + Iminoaspartate + Succinate  (cytosol)
   Genes: WP_009451943.1

48. L-aspartate oxidase, EC 1.4.3.16
   L-Aspartate + O2 => H+ + Hydrogen peroxide + Iminoaspartate  (cytosol)
   Genes: WP_009451943.1

49. Biotin synthase (ala-L producing)
   L-Cysteine + Dethiobiotin => L-Alanine + Biotin + 2 H+  (cytosol)
   Genes: WP_009449363.1

50. Biotin synthase, EC 2.8.1.6
   Dethiobiotin + 2 Sulfur <=> Biotin + Hydrogen sulfide  (cytosol)

51. Biotin synthase, EC 2.8.1.6
   S-Adenosyl-L-methionine + Dethiobiotin + Sulfur => Biotin + 5'-Deoxyadenosine + H+ + L-Methionine  (cytosol)
   Genes: WP_009449363.1

52. Cyclic pyranopterin monophosphate synthase, EC 4.1.99.18
   GTP + H2O => Cyclic pyranopterin monophosphate + Diphosphate  (cytosol)

53. Molybdopterin synthase
   Cyclic pyranopterin monophosphate + Cu2+ + 2 MoaD Protein with thiocarboxylate => 5 H+ + 2 MoaD Protein with carboxylate + Molybdopterin  (cytosol)
   Genes: WP_009450229.1 and WP_009450230.1

54. Molybdopterin synthase sulfurylase
   ATP + H+ + MoaD Protein with carboxylate => MoaD Protein with bound AMP + Diphosphate  (cytosol)

55. MoaD sulfuration (nadh, assumed)
   IscS with bound sulfur + MoaD Protein with bound AMP + NADH => AMP + IscS sulfur acceptor protein + MoaD Protein with thiocarboxylate + NAD+  (cytosol)

56. ISC Cysteine desulfuration
   L-Cysteine + IscS sulfur acceptor protein => L-Alanine + IscS with bound sulfur  (cytosol)
   Genes: WP_009451815.1

57. Molybdopterin adenylyltransferase, EC 2.7.7.75
   ATP + H+ + Molybdopterin => Adenylated molybdopterin + Diphosphate  (cytosol)
   Genes: WP_009451398.1

58. Bis-molybdenum cofactor synthase
   Molybdenum cofactor + Adenylated molybdopterin => AMP + Bis-molybdenum cofactor + Cu2+  (cytosol)
   Genes: WP_009452491.1

59. Bis-molybdopterin guanine dinucleotide synthase (single GDP)
   Bis-molybdenum cofactor + GTP + H+ => Bis-molybdopterin mono-guanine dinucleotide + Diphosphate  (cytosol)
   Genes: WP_009755968.1 or WP_009755969.1 or WP_040671566.1 or (WP_009755968.1 and WP_009755969.1)

60. Bis-molybdopterin guanine dinucleotide synthase
   Bis-molybdopterin mono-guanine dinucleotide + GTP + H+ => Bis-molybdopterin guanine dinucleotide + Diphosphate  (cytosol)
   Genes: WP_009755968.1 or WP_009755969.1 or WP_040671566.1 or (WP_009755968.1 and WP_009755969.1)

61. Molybdenum cofactor synthase
   2 H+ + Molybdate + Adenylated molybdopterin => AMP + Cu2+ + H2O + Molybdenum cofactor  (cytosol)
   Genes: WP_009452491.1

62. 3,4-Dihydroxy-2-butanone-4-phosphate synthase, EC 4.1.99.12
   D-Ribulose 5-phosphate => 3,4-dihydroxy-2-butanone 4-phosphate + Formate + H+  (cytosol)
   Genes: WP_009451371.1

63. Riboflavin synthase, EC 2.5.1.78
   4-(1-D-Ribitylamino)-5-aminouracil + 3,4-dihydroxy-2-butanone 4-phosphate => 6,7-Dimethyl-8-(1-D-ribityl)lumazine + 2 H2O + Phosphate  (cytosol)
   Genes: WP_009450167.1

64. Riboflavin synthase, EC 2.5.1.9
   2 6,7-Dimethyl-8-(1-D-ribityl)lumazine => 4-(1-D-Ribitylamino)-5-aminouracil + Riboflavin  (cytosol)
   Genes: WP_009450167.1 or WP_009450168.1

65. Riboflavin kinase, EC 2.7.1.26
   ATP + Riboflavin => ADP + FMN + H+  (cytosol)
   Genes: WP_009451596.1

66. FMN adenylyltransferase, EC 2.7.7.2
   ATP + FMN + H+ => FAD + Diphosphate  (cytosol)
   Genes: WP_009451596.1

67. FMN reductase, EC 1.5.1.39
   FMN + H+ + NADPH => Reduced FMN + NADP+  (cytosol)

68. 1-Deoxy-D-xylulose kinase, EC 2.7.1
   ATP + 1-deoxy-D-xylulose => ADP + 1-deoxy-D-xylulose 5-phosphate + H+  (cytosol)
   Genes: WP_009756406.1

69. 1-deoxy-D-xylulose reductoisomerase, EC 1.1.1.267
   1-deoxy-D-xylulose 5-phosphate + H+ + NADPH => 2-C-methyl-D-erythritol 4-phosphate + NADP+  (cytosol)

70. 2-C-methyl-D-erythritol 4-phosphate cytidylyltransferase, EC 2.7.7.60
   2-C-methyl-D-erythritol 4-phosphate + CTP + H+ => 4-(cytidine 5'-diphospho)-2-C-methyl-D-erythritol + Diphosphate  (cytosol)

71. 4-(cytidine 5'-diphospho)-2-C-methyl-D-erythritol kinase, EC 2.7.1.148
   4-(cytidine 5'-diphospho)-2-C-methyl-D-erythritol + ATP => 2-phospho-4-(cytidine 5'-diphospho)-2-C-methyl-D-erythritol + ADP + H+  (cytosol)
   Genes: WP_009451397.1

72. 2-C-methyl-D-erythritol 2,4-cyclodiphosphate synthase, EC 4.6.1.12
   2-phospho-4-(cytidine 5'-diphospho)-2-C-methyl-D-erythritol => 2-C-methyl-D-erythritol 2,4-cyclodiphosphate + CMP  (cytosol)
   Genes: WP_086006150.1

73. 2C-methyl-D-erythritol 2,4 cyclodiphosphate dehydratase
   2-C-methyl-D-erythritol 2,4-cyclodiphosphate + NADH => 1-hydroxy-2-methyl-2-(E)-butenyl 4-diphosphate + H2O + NAD+  (cytosol)
   Genes: WP_009450829.1

74. 1-hydroxy-2-methyl-2-(E)-butenyl 4-diphosphate reductase (dmpp), EC 1.17.1.2
   H+ + 1-hydroxy-2-methyl-2-(E)-butenyl 4-diphosphate + NADH => Dimethylallyl diphosphate + H2O + NAD+  (cytosol)
   Genes: WP_009449221.1 or WP_009451351.1

75. Dimethylallyltranstransferase, EC 2.5.1.1
   Dimethylallyl diphosphate + Isopentenyl diphosphate => Geranyl diphosphate + Diphosphate  (cytosol)
   Genes: WP_009450830.1 or WP_009451392.1

76. Geranyltranstransferase, EC 2.5.1.10
   Geranyl diphosphate + Isopentenyl diphosphate => Farnesyl diphosphate + Diphosphate  (cytosol)
   Genes: WP_009450830.1 or WP_009451392.1 or WP_009451731.1

77. Octaprenyl pyrophosphate synthase, EC 2.5.1.90
   Farnesyl diphosphate + 5 Isopentenyl diphosphate => All-trans-Octaprenyl diphosphate + 5 Diphosphate  (cytosol)
   Genes: WP_009451392.1

78. 1,4-dihydroxy-2-naphthoate octaprenyltransferase
   1,4-Dihydroxy-2-naphthoate + All-trans-Octaprenyl diphosphate => 2-Demethylmenaquinone 8 + CO2 + H+ + Diphosphate  (cytosol)

79. S-adenosylmethione:2-demethylmenaquinone methyltransferase
   2-Demethylmenaquinone 8 + S-Adenosyl-L-methionine => S-Adenosyl-L-homocysteine + H+ + Menaquinone 8  (cytosol)
   Genes: WP_009449210.1 or WP_009451492.1 or WP_009756625.1

80. L-aspartate oxidase
   L-Aspartate + Menaquinone 8 => H+ + Iminoaspartate + Menaquinol 8  (cytosol)
   Genes: WP_009451943.1

81. Hydroxybenzoate octaprenyltransferase, EC 2.5.1.39
   4-Hydroxybenzoate + All-trans-Octaprenyl diphosphate => 3-Octaprenyl-4-hydroxybenzoate + Diphosphate  (cytosol)
   Genes: WP_009451382.1

82. Octaprenyl-hydroxybenzoate decarboxylase, EC 4.1.1.98
   3-Octaprenyl-4-hydroxybenzoate + H+ => 2-Octaprenylphenol + CO2  (cytosol)
   Genes: WP_009452864.1 or WP_009452872.1 or WP_009756236.1 or (WP_009452872.1 and WP_009756236.1)

83. 2-Octaprenylphenol hydroxylase
   2-Octaprenylphenol + 0.5 O2 => 2-Octaprenyl-6-hydroxyphenol  (cytosol)
   Genes: WP_009449209.1

84. Undecaprenyl diphosphate synthase, EC 2.5.1, 2.5.1.31, 2.5.1.
   Farnesyl diphosphate + 8 Isopentenyl diphosphate => 8 Diphosphate + Undecaprenyl diphosphate  (cytosol)
   Genes: WP_009755894.1

85. 1-hydroxy-2-methyl-2-(E)-butenyl 4-diphosphate reductase (ipdp), EC 1.17.1.2
   H+ + 1-hydroxy-2-methyl-2-(E)-butenyl 4-diphosphate + NADH => H2O + Isopentenyl diphosphate + NAD+  (cytosol)
   Genes: WP_009449221.1 or WP_009451351.1

86. Thiazole phosphate synthesis
   ATP + L-Cysteine + 1-deoxy-D-xylulose 5-phosphate + L-Tyrosine => 4-Methyl-5-(2-phosphoethyl)-thiazole + L-Alanine + AMP + CO2 + H+ + H2O + Diphosphate + 4-Hydroxy-benzyl alcohol  (cytosol)
   Genes: WP_009449895.1

87. Erythrose 4-phosphate dehydrogenase, EC 1.2.1.72
   D-Erythrose 4-phosphate + H2O + NAD+ <=> 4-Phospho-D-erythronate + 2 H+ + NADH  (cytosol)
   Genes: WP_009452285.1

88. Erythronate 4-phosphate (4per) dehydrogenase, EC 1.1.1.290
   4-Phospho-D-erythronate + NAD+ <=> H+ + NADH + 2-Oxo-3-hydroxy-4-phosphobutanoate  (cytosol)
   Genes: WP_009450716.1

89. FAD reductase, EC 1.5.1.45
   FAD + H+ + NADH => FADH2 + NAD+  (cytosol)
   Genes: WP_009450108.1 or WP_009756319.1

90. GDP diphosphokinase, EC 2.7.6.5
   ATP + GDP => AMP + H+ + Guanosine 3',5'-bis(diphosphate)  (cytosol)
   Genes: WP_009450301.1

91. Guanosine-3',5'-bis(diphosphate) 3'-diphosphatase, EC 3.1.7.2
   H2O + Guanosine 3',5'-bis(diphosphate) => GDP + Diphosphate  (cytosol)

92. Glutathione hydralase (periplasmic), EC 3.4.19, 3.4.19.13
   Reduced glutathione + H2O => Cys-Gly + L-Glutamate  (periplasm)
   Genes: WP_009452692.1

93. GTP cyclohydrolase I, EC 3.5.4.16
   GTP + H2O => 2-Amino-4-hydroxy-6-(erythro-1,2,3-trihydroxypropyl)dihydropteridine triphosphate + Formate + H+  (cytosol)
   Genes: WP_009451748.1 or WP_009755616.1

94. Dihydroneopterin triphosphate pyrophosphatase, EC 3.6.1.67
   2-Amino-4-hydroxy-6-(erythro-1,2,3-trihydroxypropyl)dihydropteridine triphosphate + H2O => Dihydroneopterin monophosphate + H+ + Diphosphate  (cytosol)
   Genes: WP_009450580.1 or WP_009450674.1 or WP_009451646.1 or WP_009452458.1 or WP_040671786.1

95. Dihydroneopterin monophosphate dephosphorylase, EC 3.6.1.-
   Dihydroneopterin monophosphate + H2O => Dihydroneopterin + Phosphate  (cytosol)
   Genes: WP_009450580.1 or WP_009450674.1 or WP_009451646.1 or WP_040671786.1

96. Dihydroneopterin aldolase reversible, EC 4.1.2.25
   Dihydroneopterin <=> 6-hydroxymethyl dihydropterin + Glycolaldehyde  (cytosol)
   Genes: WP_009450078.1 or WP_009450688.1

97. 6-hydroxymethyl-dihydropterin pyrophosphokinase, EC 2.7.6.3
   6-hydroxymethyl dihydropterin + ATP => 6-hydroxymethyl-dihydropterin pyrophosphate + AMP + H+  (cytosol)
   Genes: WP_009450077.1

98. GTP cyclohydrolase II (25drapp), EC 3.5.4.25
   GTP + 3 H2O => 2,5-Diamino-6-(ribosylamino)-4-(3H)-pyrimidinone 5'-phosphate + Formate + 2 H+ + Diphosphate  (cytosol)
   Genes: WP_009451371.1

99. Diaminohydroxyphosphoribosylaminopryrimidine deaminase (25drapp), EC 3.5.4.26
   2,5-Diamino-6-(ribosylamino)-4-(3H)-pyrimidinone 5'-phosphate + H+ + H2O => 5-Amino-6-(5'-phosphoribosylamino)uracil + Ammonium  (cytosol)
   Genes: WP_009450169.1

100. 5-amino-6-(5-phosphoribosylamino)uracil reductase, EC 1.1.1.193
   5-Amino-6-(5'-phosphoribosylamino)uracil + H+ + NADPH => 5-Amino-6-(5'-phosphoribitylamino)uracil + NADP+  (cytosol)
   Genes: WP_009450169.1

101. Pyrimidine phosphatase, EC 3.1.3.-
   5-Amino-6-(5'-phosphoribitylamino)uracil + H2O => 4-(1-D-Ribitylamino)-5-aminouracil + Phosphate  (cytosol)

102. GTP diphosphokinase, EC 2.7.6.5
   ATP + GTP => AMP + Guanosine 3'-diphosphate 5'-triphosphate + H+  (cytosol)
   Genes: WP_009450301.1

103. Guanosine 3'-diphosphate 5'-triphosphate 3'-diphosphatase, EC 3.1.7.2
   Guanosine 3'-diphosphate 5'-triphosphate + H2O => GTP + Diphosphate  (cytosol)

104. Hydroxymethylpyrimidine kinase (ATP), EC 2.7.1.49
   4-Amino-5-hydroxymethyl-2-methylpyrimidine + ATP => 4-Amino-2-methyl-5-phosphomethylpyrimidine + ADP + H+  (cytosol)
   Genes: WP_009449462.1 or WP_040671568.1 or WP_040672059.1

105. Isochorismate synthase, EC 5.4.4.2
   Chorismate <=> Isochorismate  (cytosol)

106. Lipoyl(octanoyl) transferase
   H+ + Octanoyl-ACP (n-C8:0ACP) => Acyl carrier protein + Octanoate (protein bound)  (cytosol)
   Genes: WP_040672235.1

107. Lipoate synthase
   [4Fe-4S] iron-sulfur cluster + 2 S-Adenosyl-L-methionine + H+ + NAD+ + Octanoate (protein bound) => [2Fe-2S] iron-sulfur cluster + 2 5'-Deoxyadenosine + 2 Fe2+ + Lipoate (protein bound) + 2 L-Methionine + NADH  (cytosol)
   Genes: WP_009449445.1

108. Biotin synthase
   [2Fe-2S] iron-sulfur cluster + S-Adenosyl-L-methionine + Dethiobiotin => [2Fe-1S] desulfurated iron-sulfur cluster + Biotin + 5'-Deoxyadenosine + H+ + L-Methionine  (cytosol)
   Genes: WP_009449363.1

109. SUF [2Fe-2S] regeneration
   [2Fe-1S] desulfurated iron-sulfur cluster + ATP + H2O + SufBCD scaffold complex + SufSE with bound sulfur => ADP + 5 H+ + Phosphate + SufBCD with bound [2Fe-2S] cluster + SufSE sulfur acceptor complex  (cytosol)
   Genes: WP_009451816.1 and WP_009451817.1 and WP_009451818.1 and WP_040673199.1 and WP_051018028.1

110. SUF [2Fe-2S] Synthesis II
   ATP + FADH2 + 2 Fe2+ + H2O + SufBCD with bound [2Fe-2S] cluster + 2 SufSE with bound sulfur => ADP + FAD + 7 H+ + Phosphate + SufBCD with two bound [2Fe-2S] clusters + 2 SufSE sulfur acceptor complex  (cytosol)

111. SUF [4Fe-4S] Reduction
   FADH2 + 2 H+ + SufBCD with two bound [2Fe-2S] clusters => FAD + SufBCD with bound [4Fe-4S] cluster  (cytosol)
   Genes: WP_009451816.1 and WP_009451817.1 and WP_009451818.1

112. SUF [4Fe-4S] Transfer
   4 H+ + SufBCD with bound [4Fe-4S] cluster => [4Fe-4S] iron-sulfur cluster + SufBCD scaffold complex  (cytosol)
   Genes: WP_009451816.1 and WP_009451817.1 and WP_009451818.1 and WP_009451821.1

113. SUF Cysteine desulfuration
   L-Cysteine + SufSE sulfur acceptor complex => L-Alanine + SufSE with bound sulfur  (cytosol)
   Genes: WP_040673199.1 and WP_051018028.1

114. SUF [2Fe-2S] Transfer
   4 H+ + SufBCD with bound [2Fe-2S] cluster => [2Fe-2S] iron-sulfur cluster + SufBCD scaffold complex  (cytosol)
   Genes: WP_009451816.1 and WP_009451817.1 and WP_009451818.1 and WP_009451821.1

115. 3-methyl-2-oxobutanoate hydroxymethyltransferase, EC 2.1.2.11
   3-Methyl-2-oxobutanoate + H2O + 5,10-Methylenetetrahydrofolate => 2-Dehydropantoate + 5,6,7,8-Tetrahydrofolate  (cytosol)
   Genes: WP_009451434.1

116. 2-dehydropantoate 2-reductase, EC 1.1.1.169
   2-Dehydropantoate + H+ + NADPH => NADP+ + (R)-Pantoate  (cytosol)
   Genes: WP_009449315.1 or WP_009449530.1

117. Pantothenate synthase, EC 6.3.2.1
   Beta-Alanine + ATP + (R)-Pantoate => AMP + H+ + (R)-Pantothenate + Diphosphate  (cytosol)
   Genes: WP_009451433.1

118. Pantothenate kinase, EC 2.7.1.33
   ATP + (R)-Pantothenate => D-4'-Phosphopantothenate + ADP + H+  (cytosol)
   Genes: WP_081581952.1

119. Phosphopantothenate-cysteine ligase, EC 6.3.2.5
   D-4'-Phosphopantothenate + CTP + L-Cysteine => N-((R)-4-Phosphopantothenoyl)-L-cysteine + CMP + H+ + Diphosphate  (cytosol)
   Genes: WP_009449205.1

120. Phosphopantothenoylcysteine decarboxylase, EC 4.1.1.36
   N-((R)-4-Phosphopantothenoyl)-L-cysteine + H+ => CO2 + Pantetheine 4'-phosphate  (cytosol)
   Genes: WP_009449205.1

121. Pantetheine-phosphate adenylyltransferase, EC 2.7.7.3
   ATP + H+ + Pantetheine 4'-phosphate => Dephospho-CoA + Diphosphate  (cytosol)
   Genes: WP_009755877.1

122. Dephospho-CoA kinase, EC 2.7.1.24
   ATP + Dephospho-CoA => ADP + CoA + H+  (cytosol)
   Genes: WP_009450984.1

123. NAD diphosphatase, EC 3.6.1.9
   H2O + NAD+ => AMP + 2 H+ + NMN  (cytosol)
   Genes: WP_009449394.1 or WP_009449574.1

124. NMN nucleosidase, EC 3.2.2.14
   H2O + NMN => H+ + Nicotinamide + Alpha-D-Ribose 5-phosphate  (cytosol)

125. Nicotinamidase, EC 3.5.1.19
   H2O + Nicotinamide => Nicotinate + Ammonium  (cytosol)
   Genes: WP_009449708.1 or WP_009452233.1 or WP_009452398.1

126. Nicotinic acid mononucleotide pyrophosphorylase, EC 6.3.4.21
   ATP + H2O + Nicotinate + 5-Phospho-alpha-D-ribose 1-diphosphate => ADP + Nicotinate D-ribonucleotide + Phosphate + Diphosphate  (cytosol)
   Genes: WP_009450067.1

127. NAD kinase, EC 2.7.1.23
   ATP + NAD+ => ADP + H+ + NADP+  (cytosol)
   Genes: WP_009451824.1

128. NAD synthase (nh3), EC 6.3.1.5
   ATP + Deamino-NAD+ + Ammonium => AMP + H+ + NAD+ + Diphosphate  (cytosol)
   Genes: WP_009755925.1 or WP_009756528.1

129. Nmn hydrolysis, EC 3.1.3.5
   H2O + NMN => Phosphate + N Ribosylnicotinamide C11H15N2O5  (extracellular space)
   Genes: WP_009452429.1

130. Pyridoxal kinase, EC 2.7.1.35
   ATP + Pyridoxal => ADP + H+ + Pyridoxal 5'-phosphate  (cytosol)
   Genes: WP_009449462.1

131. Pyridoxine kinase, EC 2.7.1.35
   ATP + Pyridoxine => ADP + H+ + Pyridoxine 5'-phosphate  (cytosol)
   Genes: WP_009449462.1

132. O-succinylbenzoate-CoA synthase, EC 4.2.1.113
   2-Succinyl-6-hydroxy-2,4-cyclohexadiene-1-carboxylate => H2O + O-Succinylbenzoate  (cytosol)
   Genes: WP_009449383.1

133. O-succinylbenzoate-CoA ligase, EC 6.2.1.26
   ATP + CoA + O-Succinylbenzoate => AMP + Diphosphate + O-Succinylbenzoyl-CoA  (cytosol)
   Genes: WP_081581950.1

134. 1,4-dihydroxy-2-napthoyl-CoA synthase
   H+ + O-Succinylbenzoyl-CoA => 1,4-dihydroxy-2-napthoyl-CoA + H2O  (cytosol)

135. 1,4-dihydroxy-2-napthoyl-CoA thioesterase
   1,4-dihydroxy-2-napthoyl-CoA + H2O => CoA + 1,4-Dihydroxy-2-naphthoate + H+  (cytosol)
   Genes: WP_009451982.1

136. Thiamine kinase, EC 2.7.1.89
   ATP + Thiamin => ADP + H+ + Thiamin monophosphate  (cytosol)

Subsystem: Cofactor and Prosthetic Group Biosynthesis